Propanoate degradation in Crocosphaera chwakensis CCY0110

Class: Organic acid metabolism. Proteins placed by automatic annotation (unreviewed entries).

Member: aconitate hydratase (EC 4.2.1.3); 2-methylisocitrate dehydratase (EC 4.2.1.99). Genes: CY0110_16327 (A3IHU7)
  citrate = D-threo-isocitrate [RHEA:10336]
  (2S,3R)-3-hydroxybutane-1,2,3-tricarboxylate = 2-methyl-cis-aconitate + H2O [RHEA:17941]
